Protein lipoylation via endogenous pathway in Streptomyces ipomoeae 91-03

Class: Protein modification. Proteins placed by automatic annotation (unreviewed entries).

Sub-pathway: protein N(6)-(lipoyl)lysine from octanoyl-[acyl-carrier-protein]
Step 1 of 2: lipoyl(octanoyl) transferase (EC 2.3.1.181). Genes: lipB_1 (STRIP9103_07368, L1KN41), lipB_2 (STRIP9103_02426, L1KSA3)
  octanoyl-[ACP] + L-lysyl-[protein] = N(6)-octanoyl-L-lysyl-[protein] + holo-[ACP] + H(+) [RHEA:17665]
Step 2 of 2: lipoyl synthase (EC 2.8.1.8). Genes: lipA (STRIP9103_02427, L1KRJ7)
  [[Fe-S] cluster scaffold protein carrying a second [4Fe-4S](2+) cluster] + N(6)-octanoyl-L-lysyl-[protein] + 2 oxidized [2Fe-2S]-[ferredoxin] + 2 S-adenosyl-L-methionine + 4 H(+) = [[Fe-S] cluster scaffold protein] + N(6)-[(R)-dihydrolipoyl]-L-lysyl-[protein] + 4 Fe(3+) + 2 hydrogen sulfide + 2 5'-deoxyadenosine + 2 L-methionine + 2 reduced [2Fe-2S]-[ferredoxin] [RHEA:16585]
